# Dioxin degradation - Robbsia andropogonis
KEGG pathway rand00621
Organism: Robbsia andropogonis (Prokaryotes > Bacteria > Betaproteobacteria > Robbsia)
Derived from the reference map by orthology, which does not show that the pathway is active here.
Only part of this genome's gene assignments is listed here.
Class: Metabolism > Xenobiotics biodegradation and metabolism

Dioxins and dioxin-like compounds, including PCDDs, PCDFs and PCBs, are persistent organic pollutants (POPs) that are resistant to environmental degradation. However, POPs can be degraded by certain microorganisms with acquisition of a novel set of enzymes, such as biphenyl degradation by Paraburkholderia xenovorans LB400 involving four novel enzymes encoded in operon-like structures. DDT, another POP, and carbazol are also known to be degraded in similar pathways.

## Reactions
- 4-Hydroxy-2-oxopentanoate => Pyruvate + Acetaldehyde. Acetaldehyde + Pyruvate <=> 4-Hydroxy-2-oxopentanoate (R00750, EC 4.1.3.39). Catalysed by 4-hydroxy 2-oxovalerate aldolase: dmpG (ACQUFY_19735).
- Acetaldehyde => Acetyl-CoA. Acetaldehyde + CoA + NAD+ <=> Acetyl-CoA + NADH + H+ (R00228, EC 1.2.1.10). Catalysed by acetaldehyde dehydrogenase: ACQUFY_19730.
- gamma-Oxalocrotonate => 2-Hydroxy-2,4-pentadienoate. gamma-Oxalocrotonate <=> 2-Hydroxy-2,4-pentadienoate + CO2 (R02602, EC 4.1.1.77). Catalysed by 2-oxo-3-hexenedioate decarboxylase: ACQUFY_19725.
